Organism: Glonium stellatum. Proteins placed by automatic annotation (unreviewed entries).

Sub-pathway: chorismate from D-erythrose 4-phosphate and phosphoenolpyruvate
Step 1 of 7: 3-deoxy-7-phosphoheptulonate synthase (EC 2.5.1.54). Genes: AOQ84DRAFT_433044 (A0A8E2EVI3), AOQ84DRAFT_299962 (A0A8E2JPR5)
  D-erythrose 4-phosphate + phosphoenolpyruvate + H2O = 7-phospho-2-dehydro-3-deoxy-D-arabino-heptonate + phosphate [RHEA:14717]
Step 6 of 7: 3-phosphoshikimate 1-carboxyvinyltransferase (EC 2.5.1.19); 3-dehydroquinate synthase (EC 4.2.3.4); 3-dehydroquinate dehydratase (EC 4.2.1.10); shikimate dehydrogenase (NADP(+)) (EC 1.1.1.25); shikimate kinase (EC 2.7.1.71). Genes: AOQ84DRAFT_392958 (A0A8E2EPD6)
  3-phosphoshikimate + phosphoenolpyruvate = 5-O-(1-carboxyvinyl)-3-phosphoshikimate + phosphate [RHEA:21256]
  7-phospho-2-dehydro-3-deoxy-D-arabino-heptonate = 3-dehydroquinate + phosphate [RHEA:21968]
  3-dehydroquinate = 3-dehydroshikimate + H2O [RHEA:21096]
  shikimate + NADP(+) = 3-dehydroshikimate + NADPH + H(+) [RHEA:17737]
  shikimate + ATP = 3-phosphoshikimate + ADP + H(+) [RHEA:13121]
Step 7 of 7: chorismate synthase (EC 4.2.3.5). Genes: AOQ84DRAFT_398162 (A0A8E2JSQ5)
  5-O-(1-carboxyvinyl)-3-phosphoshikimate = chorismate + phosphate [RHEA:21020]

Pathway: chorismate biosynthesis (metabolic intermediate biosynthesis) in Glonium stellatum.
